Fatty acid biosynthesis in unclassified Muribaculaceae (metagenomic species pangenome msp_1178)
Subsystem of Gut microbiome atlas model msp_1178, a genome-scale metabolic model of unclassified Muribaculaceae (metagenomic species pangenome msp_1178). It holds 25 reactions.
The model file names no subsystems; reactions are grouped by the subsystem or pathway that their identifiers have in BiGG, VMH, KEGG or MetaCyc, so a group may be only a fragment of its pathway.

1. Acetyl-CoA:carbon-dioxide ligase (ADP-forming) (rxn00533), EC 6.4.1.2
   ATP + Acetyl-CoA + H2CO3 <-> ADP + Phosphate + H+ + Malonyl-CoA  (cytosol)

2. malonyl-ACP:[acyl-carrier-protein] transferase (rxn05465), EC 2.3.1.0, 2.3.1.39, 2.3.1.85, 2.3.1.86
   Malonyl-CoA + ACP <-> CoA + Malonyl-acyl-carrierprotein-  (cytosol)

3. Octanoyl-[acyl-carrier protein]:malonyl-[acyl-carrier-protein] (rxn05343), EC 2.3.1.41, 2.3.1.85, 2.3.1.86, 2.3.1.179, 2.3.1.180
   H+ + Octanoyl-ACP + Malonyl-acyl-carrierprotein- -> CO2 + 3-oxodecanoyl-acp + ACP  (cytosol)

4. (3R)-3-Hydroxydecanoyl-[acyl-carrier-protein]:NADP+ oxidoreductase (rxn05338), EC 1.1.1.100, 2.3.1.85, 2.3.1.86
   NADPH + H+ + 3-oxodecanoyl-acp -> NADP + (R)-3-Hydroxydecanoyl-[acyl-carrier protein]  (cytosol)

5. (3R)-3-Hydroxybutanoyl-[acyl-carrier-protein] hydro-lyase (rxn05333), EC 2.3.1.85, 2.3.1.86, 4.2.1.58, 4.2.1.60, 4.2.1.61
   (R)-3-Hydroxydecanoyl-[acyl-carrier protein] <-> H2O + (2E)-Decenoyl-[acp]  (cytosol)

6. Tetradecanoyl-[acyl-carrier protein]:malonyl-[acyl-carrier-protein] (rxn05344), EC 2.3.1.41, 2.3.1.85, 2.3.1.86, 2.3.1.179, 2.3.1.180
   H+ + Myristoyl-ACP + Malonyl-acyl-carrierprotein- -> CO2 + 3-oxohexadecanoyl-acp + ACP  (cytosol)

7. (3R)-3-Hydroxypalmitoyl-[acyl-carrier-protein]:NADP+ oxidoreductase (rxn05336), EC 1.1.1.100, 2.3.1.85, 2.3.1.86
   NADPH + H+ + 3-oxohexadecanoyl-acp -> NADP + R-3-hydroxypalmitoyl-acyl-carrierprotein-  (cytosol)

8. (3R)-3-Hydroxypalmitoyl-[acyl-carrier-protein] hydro-lyase (rxn05332), EC 2.3.1.85, 2.3.1.86, 4.2.1.61
   R-3-hydroxypalmitoyl-acyl-carrierprotein- <-> H2O + (2E)-Hexadecenoyl-[acp]  (cytosol)

9. dodecanoyl-[acyl-carrier-protein]:malonyl-[acyl-carrier-protein] (rxn05345), EC 2.3.1.41, 2.3.1.85, 2.3.1.86, 2.3.1.179, 2.3.1.180
   H+ + Dodecanoyl-ACP + Malonyl-acyl-carrierprotein- -> CO2 + 3-oxotetradecanoyl-acp + ACP  (cytosol)

10. (3R)-3-Hydroxytetradecanoyl-[acyl-carrier-protein]:NADP+ (rxn05342), EC 1.1.1.100, 2.3.1.85, 2.3.1.86
   NADPH + H+ + 3-oxotetradecanoyl-acp -> NADP + HMA  (cytosol)

11. (3R)-3-Hydroxypalmitoyl-[acyl-carrier-protein] hydro-lyase (rxn05335), EC 2.3.1.85, 2.3.1.86, 4.2.1.61
   HMA <-> H2O + (2E)-Tetradecenoyl-[acp]  (cytosol)

12. butyryl-[acyl-carrier protein]:malonyl-[acyl-carrier-protein] (rxn05346), EC 2.3.1.41, 2.3.1.85, 2.3.1.86, 2.3.1.179, 2.3.1.180
   H+ + Butyryl-ACP + Malonyl-acyl-carrierprotein- -> CO2 + 3-Oxohexanoyl-[acp] + ACP  (cytosol)

13. (3R)-3-Hydroxyhexanoyl-[acyl-carrier-protein]:NADP+ oxidoreductase (rxn05337), EC 1.1.1.100, 2.3.1.85, 2.3.1.86
   NADPH + H+ + 3-Oxohexanoyl-[acp] -> NADP + D-3-Hydroxyhexanoyl-[acp]  (cytosol)

14. (3R)-3-Hydroxybutanoyl-[acyl-carrier-protein] hydro-lyase (rxn05330), EC 2.3.1.85, 2.3.1.86, 4.2.1.58
   D-3-Hydroxyhexanoyl-[acp] <-> H2O + (2E)-Hexenoyl-[acp]  (cytosol)

15. Acyl-[acyl-carrier-protein]:malonyl-[acyl-carrier-protein] (rxn05347), EC 2.3.1.41, 2.3.1.85, 2.3.1.86, 2.3.1.179, 2.3.1.180
   H+ + Malonyl-acyl-carrierprotein- + Acetyl-ACP -> CO2 + Acetoacetyl-ACP + ACP  (cytosol)

16. (3R)-3-Hydroxybutanoyl-[acyl-carrier protein]:NADP+ oxidoreductase (rxn05339), EC 1.1.1.100, 2.3.1.85, 2.3.1.86
   NADP + (R)-3-Hydroxybutanoyl-[acyl-carrier protein] <-> NADPH + H+ + Acetoacetyl-ACP  (cytosol)

17. Decanoyl-[acyl-carrier protein]:malonyl-[acyl-carrier-protein] (rxn05348), EC 2.3.1.41, 2.3.1.85, 2.3.1.86, 2.3.1.179, 2.3.1.180
   H+ + Decanoyl-ACP + Malonyl-acyl-carrierprotein- -> CO2 + 3-oxododecanoyl-acp + ACP  (cytosol)

18. (3R)-3-Hydroxydodecanoyl-[acyl-carrier-protein]:NADP+ oxidoreductase (rxn05340), EC 1.1.1.100, 2.3.1.85, 2.3.1.86
   NADPH + H+ + 3-oxododecanoyl-acp -> NADP + D-3-Hydroxydodecanoyl-[acp]  (cytosol)

19. (3R)-3-Hydroxybutanoyl-[acyl-carrier-protein] hydro-lyase (rxn05331), EC 2.3.1.85, 2.3.1.86, 4.2.1.58, 4.2.1.60, 4.2.1.61
   D-3-Hydroxydodecanoyl-[acp] <-> H2O + (2E)-Dodecenoyl-[acp]  (cytosol)

20. hexanoyl-[acyl-carrier protein]:malonyl-[acyl-carrier-protein] (rxn05350), EC 2.3.1.41, 2.3.1.85, 2.3.1.86, 2.3.1.179, 2.3.1.180
   H+ + Hexanoyl-ACP + Malonyl-acyl-carrierprotein- -> CO2 + 3-oxooctanoyl-acp + ACP  (cytosol)

21. (3R)-3-Hydroxyoctanoyl-[acyl-carrier-protein]:NADP+ oxidoreductase (rxn05341), EC 1.1.1.100, 2.3.1.85, 2.3.1.86
   NADPH + H+ + 3-oxooctanoyl-acp -> NADP + (R)-3-Hydroxyoctanoyl-[acyl-carrier protein]  (cytosol)

22. (3R)-3-Hydroxybutanoyl-[acyl-carrier-protein] hydro-lyase (rxn05334), EC 2.3.1.85, 2.3.1.86, 4.2.1.58, 4.2.1.59, 4.2.1.61
   (R)-3-Hydroxyoctanoyl-[acyl-carrier protein] <-> H2O + (2E)-Octenoyl-[acp]  (cytosol)

23. Palmitate:CoA ligase (AMP-forming) (rxn00947), EC 6.2.1.3
   ATP + CoA + H+ + Palmitate -> PPi + AMP + Palmitoyl-CoA  (cytosol)

24. (3R)-3-Hydroxybutanoyl-[acyl-carrier-protein] hydro-lyase (rxn05329), EC 4.2.1.58
   (R)-3-Hydroxybutanoyl-[acyl-carrier protein] <-> H2O + But-2-enoyl-[acyl-carrier protein]  (cytosol)

25. 3oxoacyl-acp reductase (c18:0) (rxn07577), EC 1.1.1.100
   NADPH + H+ + 3-Oxostearoyl-[acp] -> NADP + 3-Hydroxystearoyl-[acp]  (cytosol)